A KEGG organism pathway
Organism: Tunturiibacter gelidiferens (Prokaryotes > Bacteria > Acidobacteriota > Tunturiibacter)
The steps and any description are KEGG's general ones. This genome's genes are matched to them by orthology.
Only part of this genome's gene assignments is listed here.

Genes
  RBB81_03205: glycosyltransferase [K00720; EC 2.4.1.80]
  hutH (RBB81_00650): histidine ammonia-lyase [K01745; EC 4.3.1.3]

Name of this pathway: Cornified envelope formation - Tunturiibacter gelidiferens
KEGG pathway tgi04382
Class: Organismal Systems > Development and regeneration
